Pathway: Sulfur relay system - Campylobacter sp. RM16704
KEGG pathway camr04122
Organism: Campylobacter sp. RM16704 (Prokaryotes > Bacteria > Campylobacterota > Campylobacter)
The steps and any description are KEGG's general ones. This genome's genes are matched to them by orthology.
Class: Genetic Information Processing > Folding, sorting and degradation

[Interactions and regulation (reference wiring, genes placed by orthology)]
- moaD activates moaE.

[Genes]
- iscS (CAQ16704_1488): cysteine desulfurase/aminotransferase (IscS/NifS) [K04487; EC 2.8.1.7]
- mnmA (CAQ16704_0244): tRNA (5-methylaminomethyl-2-thiouridylate)-methyltransferase [K00566; EC 2.8.1.13]
- CAQ16704_1500: putative tRNA(5-methylaminomethyl-2-thiouridylate) methyltransferase [K00566; EC 2.8.1.13]
- moaE (CAQ16704_0362): molybdopterin synthase, large subunit [K03635; EC 2.8.1.12]
- moaA (CAQ16704_1434): molybdenum cofactor biosynthesis protein A [K03639; EC 4.1.99.22]
- moaD (CAQ16704_0363): molybdopterin synthase, small subunit [K03636]
- moaC (CAQ16704_0144): molybdenum cofactor biosynthesis protein C [K03637; EC 4.6.1.17]
- mogA (CAQ16704_0845): molybdopterin adenylyltransferase [K03831; EC 2.7.7.75]
- thiF (CAQ16704_1141): thiamin (thiazole moiety) biosynthesis protein [K03148; EC 2.7.7.73]
